Pathway: Valine, leucine and isoleucine degradation - Shewanella avicenniae
KEGG pathway savi00280
Organism: Shewanella avicenniae (Prokaryotes > Bacteria > other Gammaproteobacteria > Shewanella)
Derived from the reference map by orthology, which does not show that the pathway is active here.
Only part of this genome's gene assignments is listed here.
Class: Metabolism > Amino acid metabolism

Leucine degradation, leucine => acetoacetate + acetyl-CoA (module M00036, complete in this genome):
1. L-Leucine <=> 4-Methyl-2-oxopentanoate. L-Leucine + 2-Oxoglutarate <=> 4-Methyl-2-oxopentanoate + L-Glutamate (R01090, EC 2.6.1.42). Catalysed by branched-chain amino acid aminotransferase: JYB87_16785.
2. 4-Methyl-2-oxopentanoate + Enzyme N6-(lipoyl)lysine => [Dihydrolipoyllysine-residue (2-methylpropanoyl)transferase] S-(3-methylbutanoyl)dihydrolipoyllysine. Reaction R07601 then R07602.
3. [Dihydrolipoyllysine-residue (2-methylpropanoyl)transferase] S-(3-methylbutanoyl)dihydrolipoyllysine => 3-Methylbutanoyl-CoA + Enzyme N6-(dihydrolipoyl)lysine. 3-Methylbutanoyl-CoA + Enzyme N6-(dihydrolipoyl)lysine <=> CoA + [Dihydrolipoyllysine-residue (2-methylpropanoyl)transferase] S-(3-methylbutanoyl)dihydrolipoyllysine (R04097, EC 2.3.1.168). Catalysed by 2-oxoisovalerate dehydrogenase E2 component (dihydrolipoyl transacylase): JYB87_09340.
4. Enzyme N6-(dihydrolipoyl)lysine => Enzyme N6-(lipoyl)lysine. Enzyme N6-(dihydrolipoyl)lysine + NAD+ <=> Enzyme N6-(lipoyl)lysine + NADH + H+ (R07618, EC 1.8.1.4). Catalysed by dihydrolipoyl dehydrogenase: lpdA (JYB87_01835).
5. From the product of step 3: 3-Methylbutanoyl-CoA => 3-Methylcrotonyl-CoA. Reaction R04095.
6. 3-Methylcrotonyl-CoA => 3-Methylglutaconyl-CoA. ATP + 3-Methylcrotonyl-CoA + HCO3- <=> ADP + Orthophosphate + 3-Methylglutaconyl-CoA (R04138, EC 6.4.1.4). Catalysed by 3-methylcrotonyl-CoA carboxylase beta subunit: JYB87_13545.
7. 3-Methylglutaconyl-CoA <=> (S)-3-Hydroxy-3-methylglutaryl-CoA. Reaction R02085.
8. (S)-3-Hydroxy-3-methylglutaryl-CoA => Acetoacetate. Reaction R01360.

Further reactions:
  L-Leucine <=> 4-Methyl-2-oxopentanoate. L-Leucine + H2O + NAD+ <=> 4-Methyl-2-oxopentanoate + Ammonia + NADH + H+ (R01088, EC 1.4.1.9). Catalysed by leucine dehydrogenase: JYB87_09665.
  [Dihydrolipoyllysine-residue (2-methylpropanoyl)transferase] S-(2-methylbutanoyl)dihydrolipoyllysine => (S)-2-Methylbutanoyl-CoA + Enzyme N6-(dihydrolipoyl)lysine. (S)-2-Methylbutanoyl-CoA + Enzyme N6-(dihydrolipoyl)lysine <=> CoA + [Dihydrolipoyllysine-residue (2-methylpropanoyl)transferase] S-(2-methylbutanoyl)dihydrolipoyllysine (R03174, EC 2.3.1.168). Catalysed by 2-oxoisovalerate dehydrogenase E2 component (dihydrolipoyl transacylase): JYB87_09340.
  2-Methylbut-2-enoyl-CoA => (2S,3S)-3-Hydroxy-2-methylbutanoyl-CoA. (2S,3S)-3-Hydroxy-2-methylbutanoyl-CoA <=> 2-Methylbut-2-enoyl-CoA + H2O (R04204, EC 4.2.1.17). Catalysed by 3-hydroxyacyl-CoA dehydrogenase / enoyl-CoA hydratase / 3-hydroxybutyryl-CoA epimerase: fadJ (JYB87_11060); 3-hydroxyacyl-CoA dehydrogenase / enoyl-CoA hydratase / 3-hydroxybutyryl-CoA epimerase / enoyl-CoA isomerase: fadB (JYB87_00050).
  (2S,3S)-3-Hydroxy-2-methylbutanoyl-CoA <=> 2-Methylacetoacetyl-CoA. (2S,3S)-3-Hydroxy-2-methylbutanoyl-CoA + NAD+ <=> 2-Methylacetoacetyl-CoA + NADH + H+ (R04203, EC 1.1.1.35). Catalysed by 3-hydroxyacyl-CoA dehydrogenase / enoyl-CoA hydratase / 3-hydroxybutyryl-CoA epimerase: fadJ; 3-hydroxyacyl-CoA dehydrogenase / enoyl-CoA hydratase / 3-hydroxybutyryl-CoA epimerase / enoyl-CoA isomerase: fadB.
  2-Methylacetoacetyl-CoA => Propanoyl-CoA + Acetyl-CoA. Propanoyl-CoA + Acetyl-CoA <=> CoA + 2-Methylacetoacetyl-CoA (R00927, EC 2.3.1.16). Catalysed by acetyl-CoA acyltransferase: fadA (JYB87_00045), fadI (JYB87_11065).
  Acetyl-CoA <=> Acetoacetyl-CoA. 2 Acetyl-CoA <=> CoA + Acetoacetyl-CoA (R00238, EC 2.3.1.16, 2.3.1.9). Catalysed by acetyl-CoA C-acetyltransferase: JYB87_06855; acetyl-CoA acyltransferase: fadA, fadI.
  [Dihydrolipoyllysine-residue (2-methylpropanoyl)transferase] S-(2-methylpropanoyl)dihydrolipoyllysine => 2-Methylpropanoyl-CoA + Enzyme N6-(dihydrolipoyl)lysine. 2-Methylpropanoyl-CoA + Enzyme N6-(dihydrolipoyl)lysine <=> CoA + [Dihydrolipoyllysine-residue (2-methylpropanoyl)transferase] S-(2-methylpropanoyl)dihydrolipoyllysine (R02662, EC 2.3.1.168). Catalysed by 2-oxoisovalerate dehydrogenase E2 component (dihydrolipoyl transacylase): JYB87_09340.
  2-Methylprop-2-enoyl-CoA => (S)-3-Hydroxyisobutyryl-CoA. 2-Methylprop-2-enoyl-CoA + H2O <=> (S)-3-Hydroxyisobutyryl-CoA (R04224, EC 4.2.1.17). Catalysed by 3-hydroxyacyl-CoA dehydrogenase / enoyl-CoA hydratase / 3-hydroxybutyryl-CoA epimerase: fadJ; 3-hydroxyacyl-CoA dehydrogenase / enoyl-CoA hydratase / 3-hydroxybutyryl-CoA epimerase / enoyl-CoA isomerase: fadB.
  (S)-3-Hydroxyisobutyrate <=> (S)-Methylmalonate semialdehyde. (S)-3-Hydroxyisobutyrate + NAD+ <=> (S)-Methylmalonate semialdehyde + NADH + H+ (R05066, EC 1.1.1.31). Catalysed by 3-hydroxyisobutyrate dehydrogenase: mmsB (JYB87_06880).
  3-Methylcrotonyl-CoA <=> 3-Hydroxyisovaleryl-CoA. 3-Hydroxyisovaleryl-CoA <=> 3-Methylcrotonyl-CoA + H2O (R04137, EC 4.2.1.17). Catalysed by 3-hydroxyacyl-CoA dehydrogenase / enoyl-CoA hydratase / 3-hydroxybutyryl-CoA epimerase: fadJ; 3-hydroxyacyl-CoA dehydrogenase / enoyl-CoA hydratase / 3-hydroxybutyryl-CoA epimerase / enoyl-CoA isomerase: fadB.
  L-Valine <=> 3-Methyl-2-oxobutanoic acid. L-Valine + 2-Oxoglutarate <=> 3-Methyl-2-oxobutanoic acid + L-Glutamate (R01214, EC 2.6.1.42). Catalysed by branched-chain amino acid aminotransferase: JYB87_16785.
  L-Valine <=> 3-Methyl-2-oxobutanoic acid. L-Valine + H2O + NAD+ <=> 3-Methyl-2-oxobutanoic acid + Ammonia + NADH + H+ (R01434, EC 1.4.1.9). Catalysed by leucine dehydrogenase: JYB87_09665.
  L-Isoleucine <=> (S)-3-Methyl-2-oxopentanoic acid. L-Isoleucine + 2-Oxoglutarate <=> (S)-3-Methyl-2-oxopentanoic acid + L-Glutamate (R02199, EC 2.6.1.42). Catalysed by branched-chain amino acid aminotransferase: JYB87_16785.

Modules complete in this genome:
  Leucine degradation, leucine => acetoacetate + acetyl-CoA (M00036)
